L-proline biosynthesis in Rosistilla carotiformis

Class: Amino-acid biosynthesis. Proteins placed by automatic annotation (unreviewed entries).

Sub-pathway: L-glutamate 5-semialdehyde from L-glutamate
Step 1 of 2: glutamate 5-kinase (EC 2.7.2.11). Genes: proB (Poly24_38210, A0A518JX27)
  L-glutamate + ATP = L-glutamyl 5-phosphate + ADP [RHEA:14877]
Step 2 of 2: glutamate-5-semialdehyde dehydrogenase (EC 1.2.1.41). Genes: proA_1 (Poly24_10850, A0A518JPB3)
  L-glutamate 5-semialdehyde + phosphate + NADP(+) = L-glutamyl 5-phosphate + NADPH + H(+) [RHEA:19541]

Sub-pathway: L-proline from L-glutamate 5-semialdehyde
Step 1 of 1: pyrroline-5-carboxylate reductase (EC 1.5.1.2). Genes: proC (Poly24_19540, A0A518JRV2)
  L-proline + NAD(+) = (S)-1-pyrroline-5-carboxylate + NADH + 2 H(+) [RHEA:14105]
  L-proline + NADP(+) = (S)-1-pyrroline-5-carboxylate + NADPH + 2 H(+) [RHEA:14109]
